Organism: Achromobacter spanius. Proteins placed by automatic annotation (unreviewed entries).

Sub-pathway: dimethylallyl diphosphate from (2E)-4-hydroxy-3-methylbutenyl diphosphate
Step 1 of 1: 4-hydroxy-3-methylbut-2-enyl diphosphate reductase (EC 1.17.7.4). Genes: ispH (CLM73_07625, A0A2S0I4P2)
  dimethylallyl diphosphate + 2 oxidized [2Fe-2S]-[ferredoxin] + H2O = (2E)-4-hydroxy-3-methylbut-2-enyl diphosphate + 2 reduced [2Fe-2S]-[ferredoxin] + 2 H(+) [RHEA:24825]
  isopentenyl diphosphate + 2 oxidized [2Fe-2S]-[ferredoxin] + H2O = (2E)-4-hydroxy-3-methylbut-2-enyl diphosphate + 2 reduced [2Fe-2S]-[ferredoxin] + 2 H(+) [RHEA:24488]

Pathway: dimethylallyl diphosphate biosynthesis (isoprenoid biosynthesis) in Achromobacter spanius.
